UDP-alpha-D-xylose biosynthesis in Azospirillum lipoferum 4B

Class: Nucleotide-sugar biosynthesis. Proteins placed by automatic annotation (unreviewed entries).

Other members. Genes: AZOLI_p60192 (G7ZJ49)
